A KEGG organism pathway
Organism: Tyto alba (Barn owl) (Eukaryotes > Animals > Birds > Strigiformes)
Derived from the reference map by orthology, which does not show that the pathway is active here.

Reactions:
Phosphatidylcholine <=> Arachidonate. Phosphatidylcholine + H2O <=> 1-Acyl-sn-glycero-3-phosphocholine + Arachidonate (R01317, EC 3.1.1.4). Catalysed by secretory phospholipase A2: PLA2G12A (104355581), PLA2G10 (104356155), PLA2G1B (104357087), PLA2G12B (104357194), 104360589, 104367625, 104368974, 116960074, PROCA1 (116964346), PLA2G3 (116964820); phospholipase B1, membrane-associated: PLB1 (104363295); cytosolic phospholipase A2: 104359793, 104361972, 104364089, PLA2G4A (104366367), PLA2G4C (104366822), 104367971, PLA2G4F (104367972), 104367973, 104367975; calcium-independent phospholipase A2: PLA2G6 (104366172).
Arachidonate => Prostaglandin G2. Arachidonate + 2 Oxygen <=> Prostaglandin G2 (R01590, EC 1.14.99.1). Catalysed by prostaglandin-endoperoxide synthase 1: PTGS1 (104368122); prostaglandin-endoperoxide synthase 2: PTGS2 (104357859).
Prostaglandin G2 => Prostaglandin H2. Prostaglandin H2 + Acceptor + H2O <=> Prostaglandin G2 + Reduced acceptor (R00073, EC 1.14.99.1). Catalysed by prostaglandin-endoperoxide synthase 1: PTGS1; prostaglandin-endoperoxide synthase 2: PTGS2.
Prostaglandin F2alpha => 15-Keto-prostaglandin F2alpha. Prostaglandin F2alpha + NAD+ <=> 15-Keto-prostaglandin F2alpha + NADH + H+ (R02683, EC 1.1.1.141). Catalysed by 15-hydroxyprostaglandin dehydrogenase (NAD): HPGD (104366484).
Prostaglandin H2 <=> Prostaglandin E2 (R02265, EC 5.3.99.3). Catalysed by microsomal prostaglandin-E synthase 2: PTGES2 (104360667); microsomal prostaglandin-E synthase 1: PTGES (104357785); cytosolic prostaglandin-E synthase: PTGES3 (104361703).
Prostaglandin E2 => (5Z,13E)-11alpha-Hydroxy-9,15-dioxoprost-5,13-dienoate. Prostaglandin E2 + NAD+ <=> (5Z,13E)-11alpha-Hydroxy-9,15-dioxoprost-5,13-dienoate + NADH + H+ (R02580, EC 1.1.1.141). Catalysed by 15-hydroxyprostaglandin dehydrogenase (NAD): HPGD.
(5Z,13E)-11alpha-Hydroxy-9,15-dioxoprost-5,13-dienoate => (5Z)-11alpha-Hydroxy-9,15-dioxoprostanoate. (5Z)-11alpha-Hydroxy-9,15-dioxoprostanoate + NAD+ <=> (5Z,13E)-11alpha-Hydroxy-9,15-dioxoprost-5,13-dienoate + NADH + H+ (R04556, EC 1.3.1.48). Catalysed by prostaglandin reductase 3: PTGR3 (104356901); prostaglandin reductase 1: PTGR1 (104365389); prostaglandin reductase 2: PTGR2 (104357943).
(5Z,13E)-11alpha-Hydroxy-9,15-dioxoprost-5,13-dienoate => (5Z)-11alpha-Hydroxy-9,15-dioxoprostanoate. (5Z)-11alpha-Hydroxy-9,15-dioxoprostanoate + NADP+ <=> (5Z,13E)-11alpha-Hydroxy-9,15-dioxoprost-5,13-dienoate + NADPH + H+ (R04557, EC 1.3.1.48). Catalysed by prostaglandin reductase 3: PTGR3; prostaglandin reductase 1: PTGR1; prostaglandin reductase 2: PTGR2.
Prostaglandin E2 => Prostaglandin F2alpha. Prostaglandin F2alpha + NADP+ <=> Prostaglandin E2 + NADPH + H+ (R02581, EC 1.1.1.184, 1.1.1.189). Catalysed by carbonyl reductase 1: 104366735.
Prostaglandin H2 <=> Prostaglandin D2 (R02266, EC 5.3.99.2). Catalysed by prostaglandin-H2 D-isomerase: 122152411; prostaglandin-H2 D-isomerase / glutathione transferase: HPGDS (104369440).
Prostaglandin H2 <=> Thromboxane A2 (R02268, EC 5.3.99.5). Catalysed by thromboxane-A synthase: TBXAS1 (104360509).
15(S)-HPETE => (15S)-15-Hydroxy-5,8,11-cis-13-trans-eicosatetraenoate. 2 Glutathione + 15(S)-HPETE <=> Glutathione disulfide + (15S)-15-Hydroxy-5,8,11-cis-13-trans-eicosatetraenoate + H2O (R07035, EC 1.11.1.12). Catalysed by phospholipid-hydroperoxide glutathione peroxidase: GPX4 (116961654).
15(S)-HPETE <=> 15H-11,12-EETA (R07042, EC 1.14.14.1). Catalysed by cytochrome P450 family 2 subfamily C: 104360444, 104363792; cytochrome P450 family 2 subfamily J: 104356817, 104369422, 116964786, 122152520.
15H-11,12-EETA => 11,12,15-THETA. 15H-11,12-EETA + H2O <=> 11,12,15-THETA (R07044, EC 1.14.14.1). Catalysed by cytochrome P450 family 2 subfamily J: 104356817, 104369422, 116964786, 122152520.
15(S)-HPETE <=> 11H-14,15-EETA (R07043, EC 1.14.14.1). Catalysed by cytochrome P450 family 2 subfamily C: 104360444, 104363792; cytochrome P450 family 2 subfamily J: 104356817, 104369422, 116964786, 122152520.
11H-14,15-EETA => 11,14,15-THETA. 11H-14,15-EETA + H2O <=> 11,14,15-THETA (R07045, EC 1.14.14.1). Catalysed by cytochrome P450 family 2 subfamily J: 104356817, 104369422, 116964786, 122152520.
Arachidonate => 5(S)-HPETE. Arachidonate + Oxygen <=> 5(S)-HPETE (R01595, EC 1.13.11.34). Catalysed by arachidonate 5-lipoxygenase: ALOX5 (104365651).
5(S)-HPETE => Leukotriene A4. 5(S)-HPETE <=> Leukotriene A4 + H2O (R03058, EC 1.13.11.34). Catalysed by arachidonate 5-lipoxygenase: ALOX5.
Leukotriene A4 => Leukotriene B4. Leukotriene A4 + H2O <=> Leukotriene B4 (R03057, EC 3.3.2.6). Catalysed by leukotriene-A4 hydrolase: LTA4H (104368342).
Leukotriene B4 => 12-Keto-leukotriene B4. Leukotriene B4 + NAD+ <=> 12-Keto-leukotriene B4 + H+ + NADH (R03863, EC 1.3.1.48). Catalysed by prostaglandin reductase 3: PTGR3; prostaglandin reductase 1: PTGR1; prostaglandin reductase 2: PTGR2.
Leukotriene B4 => 12-Keto-leukotriene B4. Leukotriene B4 + NADP+ <=> 12-Keto-leukotriene B4 + H+ + NADPH (R03864, EC 1.3.1.48). Catalysed by prostaglandin reductase 3: PTGR3; prostaglandin reductase 1: PTGR1; prostaglandin reductase 2: PTGR2.
Leukotriene A4 => Leukotriene C4. Leukotriene A4 + Glutathione <=> Leukotriene C4 (R03059, EC 4.4.1.20). Catalysed by leukotriene-C4 synthase: 104357001, 104357925.
Leukotriene C4 => Leukotriene D4. Leukotriene C4 + H2O <=> Leukotriene D4 + L-Glutamate (R09875, EC 3.4.19.14). Catalysed by gamma-glutamyltranspeptidase / glutathione hydrolase / leukotriene-C4 hydrolase: GGT1 (104366144), GGT5 (104366145).
5(S)-HPETE => 5(S)-HETE. 2 Glutathione + 5(S)-HPETE <=> Glutathione disulfide + 5(S)-HETE + H2O (R07034, EC 1.11.1.12). Catalysed by phospholipid-hydroperoxide glutathione peroxidase: GPX4.
12(S)-HPETE <=> Hepoxilin A3 (R07039, EC 5.4.4.7). Catalysed by hydroperoxy icosatetraenoate dehydratase/isomerase: 116963178.
12(S)-HPETE <=> Hepoxilin B3 (R07040, EC 5.4.4.7). Catalysed by hydroperoxy icosatetraenoate dehydratase/isomerase: 116963178.
12(S)-HPETE => 12(S)-HETE. 2 Glutathione + 12(S)-HPETE <=> Glutathione disulfide + 12(S)-HETE + H2O (R13043, EC 1.11.1.12). Catalysed by phospholipid-hydroperoxide glutathione peroxidase: GPX4.
12(S)-HPETE => 12-OxoETE. 12(S)-HPETE <=> 12-OxoETE + H2O (R13045, EC 4.2.1.152). Catalysed by hydroperoxy icosatetraenoate dehydratase/isomerase: 116963178.
12(R)-HPETE => 12-OxoETE. 12(R)-HPETE <=> 12-OxoETE + H2O (R13044, EC 4.2.1.152). Catalysed by hydroperoxy icosatetraenoate dehydratase/isomerase: 116963178.
Arachidonate => 20-HETE. Arachidonate + [Reduced NADPH---hemoprotein reductase] + Oxygen <=> 20-HETE + [Oxidized NADPH---hemoprotein reductase] + H2O (R07041, EC 1.14.14.80). Catalysed by long-chain fatty acid omega-monooxygenase: 104364682.
Arachidonate => 19(S)-HETE. Arachidonate + [Reduced NADPH---hemoprotein reductase] + Oxygen <=> 19(S)-HETE + [Oxidized NADPH---hemoprotein reductase] + H2O (R07046, EC 1.14.14.1, 1.14.14.80). Catalysed by cytochrome P450 family 2 subfamily J: 104356817, 104369422, 116964786, 122152520; long-chain fatty acid omega-monooxygenase: 104364682.
Arachidonate => 14,15-EET. Arachidonate + Oxygen + NADPH + H+ <=> 14,15-EET + NADP+ + H2O (R07048, EC 1.14.14.1). Catalysed by cytochrome P450 family 2 subfamily C: 104360444, 104363792; cytochrome P450 family 2 subfamily J: 104356817, 104369422, 116964786, 122152520.
14,15-EET => 14,15-DHET. 14,15-EET + H2O <=> 14,15-DHET (R07108, EC 3.3.2.10). Catalysed by soluble epoxide hydrolase / lipid-phosphate phosphatase: EPHX2 (116959311).
Arachidonate => 11,12-EET. Arachidonate + Oxygen + NADPH + H+ <=> 11,12-EET + NADP+ + H2O (R07050, EC 1.14.14.1). Catalysed by cytochrome P450 family 2 subfamily C: 104360444, 104363792; cytochrome P450 family 2 subfamily J: 104356817, 104369422, 116964786, 122152520.
11,12-EET => 11,12-DHET. 11,12-EET + H2O <=> 11,12-DHET (R07109, EC 3.3.2.10). Catalysed by soluble epoxide hydrolase / lipid-phosphate phosphatase: EPHX2.
Arachidonate => 8,9-EET. Arachidonate + Oxygen + NADPH + H+ <=> 8,9-EET + NADP+ + H2O (R07051, EC 1.14.14.1). Catalysed by cytochrome P450 family 2 subfamily C: 104360444, 104363792; cytochrome P450 family 2 subfamily J: 104356817, 104369422, 116964786, 122152520.
8,9-EET => 8,9-DHET. 8,9-EET + H2O <=> 8,9-DHET (R07110, EC 3.3.2.10). Catalysed by soluble epoxide hydrolase / lipid-phosphate phosphatase: EPHX2.
Arachidonate => 5,6-EET. Arachidonate + Oxygen + NADPH + H+ <=> 5,6-EET + NADP+ + H2O (R07052, EC 1.14.14.1). Catalysed by cytochrome P450 family 2 subfamily C: 104360444, 104363792; cytochrome P450 family 2 subfamily J: 104356817, 104369422, 116964786, 122152520.
5,6-EET => 5,6-DHET. 5,6-EET + H2O <=> 5,6-DHET (R07111, EC 3.3.2.10). Catalysed by soluble epoxide hydrolase / lipid-phosphate phosphatase: EPHX2.
Arachidonate => 16(R)-HETE. Arachidonate + Oxygen + NADPH + H+ <=> 16(R)-HETE + NADP+ + H2O (R07054, EC 1.14.14.1). Catalysed by cytochrome P450 family 2 subfamily C: 104360444, 104363792.

This pathway is Arachidonic acid metabolism - Tyto alba (Barn owl).
KEGG pathway tala00590
Class: Metabolism > Lipid metabolism
